Pathway: Acarbose and validamycin biosynthesis - Chitinophaga sancti
KEGG pathway csac00525
Organism: Chitinophaga sancti (Prokaryotes > Bacteria > Bacteroidota > Chitinophaga)
The steps and any description are KEGG's general ones. This genome's genes are matched to them by orthology.
Class: Metabolism > Biosynthesis of other secondary metabolites

Reactions:
* D-Glucose 1-phosphate => dTDP-glucose. dTTP + D-Glucose 1-phosphate <=> Diphosphate + dTDP-glucose (R02328, EC 2.7.7.24). Catalysed by glucose-1-phosphate thymidylyltransferase: rfbA (SIO70_02540), SIO70_33220.
* dTDP-glucose => dTDP-4-oxo-6-deoxy-D-glucose. dTDP-glucose <=> dTDP-4-oxo-6-deoxy-D-glucose + H2O (R06513, EC 4.2.1.46). Catalysed by dTDP-glucose 4,6-dehydratase: rfbB (SIO70_08845), SIO70_08850.

Compounds on the reference map, across all species:
D-Glucose 1-phosphate; dTDP-glucose; dTDP-4-amino-4,6-dideoxy-D-glucose; Acarbose; dTDP-4-oxo-6-deoxy-D-glucose; Validamycin A; 2-epi-5-epi-Valiolone; 2-epi-5-epi-Valiolone 7-phosphate; 5-epi-Valiolone 7-phosphate; 5-epi-Valiolone; 2-Keto-5-epi-valiolone; Valienone; Valienone 7-phosphate; Salbostatin; Cetoniacytone A; Validoxylamine A; alpha-D-Sedoheptulopyranose 7-phosphate; Acarbose 7IV-phosphate; 5-epi-Valiolol 7-phosphate; 1-epi-Valienol 7-phosphate; 1,7-Diphospho-1-epi-valienol; NDP-1-epi-valienol 7-phosphate; dTDP-acarviose-7-phosphate; 1-epi-Valienol 1-phosphate; NDP-1-epi-valienol; Salbostatin 6'-phosphate; Validamine 7-phosphate; Validone 7-phosphate; Validoxylamine A 7'-phosphate; 2-Amino-5-epi-valiolone; 2-Aminovalienone; Cetoniacytone B; Validamycin B; Valienol 1-phosphate; GDP-valienol; Valienol 7-phosphate

Related pathways:
* Pentose phosphate pathway; Amino sugar and nucleotide sugar metabolism
